Organism: Listeria kieliensis. Proteins placed by automatic annotation (unreviewed entries).

Sub-pathway: 1-deoxy-D-xylulose 5-phosphate from D-glyceraldehyde 3-phosphate and pyruvate
Step 1 of 1: 1-deoxy-D-xylulose-5-phosphate synthase (EC 2.2.1.7). Genes: dxs (UR08_05170, A0A3D8TVI3)
  D-glyceraldehyde 3-phosphate + pyruvate + H(+) = 1-deoxy-D-xylulose 5-phosphate + CO2 [RHEA:12605]

Pathway: 1-deoxy-D-xylulose 5-phosphate biosynthesis (metabolic intermediate biosynthesis) in Listeria kieliensis.
